Organism: Prasinoderma coloniale
Source: MapMan bin assignment (PLAZA 5.0)

Group-III phosphatase (2):
PRCOL_00003623, PRCOL_00000302

MapMan bin: RNA biosynthesis > RNA polymerase II-dependent transcription > RNA polymerase-II phosphorylation/dephosphorylation
Identifier: 15.3.2
Parent bin: RNA biosynthesis > RNA polymerase II-dependent transcription
Child terms with annotated genes: RNA biosynthesis > RNA polymerase II-dependent transcription > RNA polymerase-II phosphorylation/dephosphorylation > group-III phosphatase (2)
